Organism: Panicum hallii
Source: MapMan bin assignment (PLAZA 5.0)

Genes assigned to this bin (1):
- Pahal.4G282000

MapMan bin: Photosynthesis > photophosphorylation > photosystem II > assembly > HCF244-OHP assembly factor complex > component OHP1
Identifier: 1.1.1.3.7.2
Parent bin: Photosynthesis > photophosphorylation > photosystem II > assembly > HCF244-OHP assembly factor complex
